Organism: Peribacillus loiseleuriae. Proteins placed by automatic annotation (unreviewed entries).

Sub-pathway: N(2)-acetyl-L-ornithine from L-glutamate
Step 1 of 4: amino-acid N-acetyltransferase (EC 2.3.1.1); glutamate N-acetyltransferase (EC 2.3.1.35). Genes: argJ (AC625_05715, A0A0K9GS33)
  L-glutamate + acetyl-CoA = N-acetyl-L-glutamate + CoA + H(+) [RHEA:24292]
  N(2)-acetyl-L-ornithine + L-glutamate = N-acetyl-L-glutamate + L-ornithine [RHEA:15349]
Step 2 of 4: acetylglutamate kinase (EC 2.7.2.8). Genes: argB (AC625_05720, A0A0K9GR15)
  N-acetyl-L-glutamate + ATP = N-acetyl-L-glutamyl 5-phosphate + ADP [RHEA:14629]
Step 3 of 4: N-acetyl-gamma-glutamyl-phosphate reductase (EC 1.2.1.38). Genes: argC (AC625_05710, A0A0K9GR55)
  N-acetyl-L-glutamate 5-semialdehyde + phosphate + NADP(+) = N-acetyl-L-glutamyl 5-phosphate + NADPH + H(+) [RHEA:21588]

Sub-pathway: carbamoyl phosphate from bicarbonate
Step 1 of 1: carbamoyl-phosphate synthase (glutamine-hydrolyzing) (EC 6.3.5.5). Genes: carA (AC625_05730, A0A0K9GQZ5), carA (AC625_07405, A0A0K9GRY2)
  hydrogencarbonate + L-glutamine + 2 ATP + H2O = carbamoyl phosphate + L-glutamate + 2 ADP + phosphate + 2 H(+) [RHEA:18633]
  L-glutamine + H2O = L-glutamate + NH4(+) [RHEA:15889]
Step 1 of 1: carbamoyl-phosphate synthase (glutamine-hydrolyzing) (EC 6.3.5.5); carbamoyl-phosphate synthase (ammonia) (EC 6.3.4.16). Genes: carB (AC625_05735, A0A0K9GR60), carB (AC625_07410, A0A0K9GSZ0)
  hydrogencarbonate + L-glutamine + 2 ATP + H2O = carbamoyl phosphate + L-glutamate + 2 ADP + phosphate + 2 H(+) [RHEA:18633]
  hydrogencarbonate + NH4(+) + 2 ATP = carbamoyl phosphate + 2 ADP + phosphate + 2 H(+) [RHEA:18029]

Sub-pathway: L-arginine from L-ornithine and carbamoyl phosphate
Step 2 of 3: argininosuccinate synthase (EC 6.3.4.5). Genes: argG (AC625_18280, A0A0K9GX91)
  L-citrulline + L-aspartate + ATP = 2-(N(omega)-L-arginino)succinate + AMP + diphosphate + H(+) [RHEA:10932]
Step 3 of 3: argininosuccinate lyase (EC 4.3.2.1). Genes: argH (AC625_02685, A0A0K9GPI1), argH (AC625_16655, A0A0K9GWF0), argH (AC625_18275, A0A0K9GX28)
  2-(N(omega)-L-arginino)succinate = fumarate + L-arginine [RHEA:24020]

Not placed at a step:
Other members. Genes: argR (AC625_15485, A0A0K9GVS5)

Pathway: L-arginine biosynthesis (amino-acid biosynthesis) in Peribacillus loiseleuriae.
